# DNA replication - Pseudochrobactrum algeriensis
KEGG pathway pscq03030
Organism: Pseudochrobactrum algeriensis (Prokaryotes > Bacteria > Alphaproteobacteria > Pseudochrobactrum)
Genes are placed on KEGG's reference pathway by orthology. The organism may not use every step.
Only part of this genome's gene assignments is listed here.
Class: Genetic Information Processing > Replication and repair

Genes:
  dnaG (KHQ08_12070): DNA primase [K02316; EC 2.7.7.101]
  polA (KHQ08_02480): DNA polymerase I [K02335; EC 2.7.7.7]
  dnaE (KHQ08_07795): DNA polymerase III subunit alpha [K02337; EC 2.7.7.7]
  KHQ08_06695: DNA polymerase III subunit chi [K02339; EC 2.7.7.7]
